Pathway: RNA polymerase - Providencia zhejiangensis
KEGG pathway pzn03020
Organism: Providencia zhejiangensis (Prokaryotes > Bacteria > Enterobacteria > Providencia)
Genes are placed on KEGG's reference pathway by orthology. The organism may not use every step.
Only part of this genome's gene assignments is listed here.
Class: Genetic Information Processing > Transcription

Genes:
* rpoB (ACE2AM_01755): DNA-directed RNA polymerase subunit beta [K03043; EC 2.7.7.6]
* rpoC (ACE2AM_01760): DNA-directed RNA polymerase subunit beta' [K03046; EC 2.7.7.6]
* rpoZ (ACE2AM_01360): DNA-directed RNA polymerase subunit omega [K03060; EC 2.7.7.6]
